Thiamine diphosphate biosynthesis in Paenibacillus typhae

Class: Cofactor biosynthesis. Proteins placed by automatic annotation (unreviewed entries).

Sub-pathway: 4-methyl-5-(2-phosphoethyl)-thiazole from 5-(2-hydroxyethyl)-4-methylthiazole
Step 1 of 1: hydroxyethylthiazole kinase (EC 2.7.1.50). Genes: thiM (SAMN05216192_1816, A0A1G9HR16)
  5-(2-hydroxyethyl)-4-methylthiazole + ATP = 4-methyl-5-(2-phosphooxyethyl)-thiazole + ADP + H(+) [RHEA:24212]

Sub-pathway: thiamine phosphate from 4-amino-2-methyl-5-diphosphomethylpyrimidine and 4-methyl-5-(2-phosphoethyl)-thiazole
Step 1 of 1: thiamine phosphate synthase (EC 2.5.1.3). Genes: thiE (SAMN05216192_1814, A0A1G9HQU5)
  4-methyl-5-(2-phosphooxyethyl)-thiazole + 4-amino-2-methyl-5-(diphosphooxymethyl)pyrimidine + H(+) = thiamine phosphate + diphosphate [RHEA:22328]
  2-(2-carboxy-4-methylthiazol-5-yl)ethyl phosphate + 4-amino-2-methyl-5-(diphosphooxymethyl)pyrimidine + 2 H(+) = thiamine phosphate + CO2 + diphosphate [RHEA:47848]
  2-[(2R,5Z)-2-carboxy-4-methylthiazol-5(2H)-ylidene]ethyl phosphate + 4-amino-2-methyl-5-(diphosphooxymethyl)pyrimidine + 2 H(+) = thiamine phosphate + CO2 + diphosphate [RHEA:47844]
Step 1 of 1: thiamine phosphate synthase (EC 2.5.1.3). Genes: thiE (SAMN05216192_1164, A0A1G8T5W9)
  2-[(2R,5Z)-2-carboxy-4-methylthiazol-5(2H)-ylidene]ethyl phosphate + 4-amino-2-methyl-5-(diphosphooxymethyl)pyrimidine + 2 H(+) = thiamine phosphate + CO2 + diphosphate [RHEA:47844]
  2-(2-carboxy-4-methylthiazol-5-yl)ethyl phosphate + 4-amino-2-methyl-5-(diphosphooxymethyl)pyrimidine + 2 H(+) = thiamine phosphate + CO2 + diphosphate [RHEA:47848]
  4-methyl-5-(2-phosphooxyethyl)-thiazole + 4-amino-2-methyl-5-(diphosphooxymethyl)pyrimidine + H(+) = thiamine phosphate + diphosphate [RHEA:22328]

Not placed at a step:
Member: tRNA uracil 4-sulfurtransferase (EC 2.8.1.4). Genes: thiI (SAMN05216192_10350, A0A1G8HW53)
  [ThiI sulfur-carrier protein]-S-sulfanyl-L-cysteine + a uridine in tRNA + 2 reduced [2Fe-2S]-[ferredoxin] + ATP + H(+) = [ThiI sulfur-carrier protein]-L-cysteine + a 4-thiouridine in tRNA + 2 oxidized [2Fe-2S]-[ferredoxin] + AMP + diphosphate [RHEA:24176]
  [ThiS sulfur-carrier protein]-C-terminal Gly-Gly-AMP + S-sulfanyl-L-cysteinyl-[cysteine desulfurase] + AH2 = [ThiS sulfur-carrier protein]-C-terminal-Gly-aminoethanethioate + L-cysteinyl-[cysteine desulfurase] + A + AMP + 2 H(+) [RHEA:43340]
Member: phosphomethylpyrimidine synthase (EC 4.1.99.17). Genes: thiC (SAMN05216192_1304, A0A1G8YN40)
  5-amino-1-(5-phospho-beta-D-ribosyl)imidazole + S-adenosyl-L-methionine = 4-amino-2-methyl-5-(phosphooxymethyl)pyrimidine + CO + 5'-deoxyadenosine + formate + L-methionine + 3 H(+) [RHEA:24840]
Member: thiazole synthase (EC 2.8.1.10). Genes: thiG (SAMN05216192_1166, A0A1G8T643)
  [ThiS sulfur-carrier protein]-C-terminal-Gly-aminoethanethioate + 2-iminoacetate + 1-deoxy-D-xylulose 5-phosphate = [ThiS sulfur-carrier protein]-C-terminal Gly-Gly + 2-[(2R,5Z)-2-carboxy-4-methylthiazol-5(2H)-ylidene]ethyl phosphate + 2 H2O + H(+) [RHEA:26297]
